Organism: Pan troglodytes
Source: TargetScanHuman 8.0
Method: default predictions from seed matches in 3' UTRs; a lower score predicts stronger repression; sites lie in this species' sequence aligned to the human 3' UTR, and genes are matched by the human symbol

Cumulative weighted context++ score -0.4 or lower (11):
C17H17orf58 FAM222B CDKN2AIP RAB30 EIF4G2 C5orf51 PXT1 MTMR2 EI24 UBE2E3 DNAJC30

Score from -0.4 to -0.2 (43):
ACACB ADGRL3 BCKDK CACFD1 CLCN6 EDN1 EHD4 ELMOD2 ERP29 FIGN FOXP2 HCN1 HGF HLCS HOMER2 HTR2C KCNJ1 KLHL14 LIN28B LPGAT1 MAP3K2 MINDY2 MYO10 NHLRC3 NTMT1
PCDH17 PCGF3 PCGF5 ROR1 RTN4RL2 SEMA3A SLC20A1 SRSF9 TGFBR1 TOMM20 TP53 TRPC7 TXLNG WNT2B YARS1 YBX1 ZBTB16 ZBTB26

Score weaker than -0.2, or not scored (64):
AAK1 ADAMTS15 AGPAT4 ARFGEF3 ARHGEF17 ARRB1 ARSG BAZ2B BRCA1 C19orf25 C19orf54 C20orf194 CCNYL1 CLIC5 CSNK2B-LY6G5B-1181 CYB561D1 DYNC1LI2 FBXO32 FICD FLT3LG GDF6 GMPPB H3-3B HECW2 HIC2
HSPA5 HTR1D IGF1R INSR JAKMIP2 KATNAL1 KCNJ13 KIAA1199 KNDC1 KNG1 LGI4 LRRC8C MATCAP1 MFRP MGST1 MRPL47 NFAT5 NFATC3 PAPLN PDE12 PEG10 PGM3 PHLDA2 PITPNM3 POLR3D
SETD9 STRN SYNC TBC1D15 TNRC6B TPD52 TSC22D2 TUBD1 TUT4 TXNL1 UBE2Q1 USP46 WNT9B ZFAND5

microRNA family: miR-379 (seed GGUAGAC)
Members: ptr-miR-379 UGGUAGACUAUGGAACGUAGG
